Carbohydrate-active enzymes of one genome, by CAZy family (locus or protein name [GenBank protein]).
Glycoside Hydrolases (GH) in 49 proteins; GlycosylTransferases (GT) in 25 proteins; Polysaccharide Lyases (PL) in 1 proteins; Carbohydrate Esterases (CE) in 7 proteins; Carbohydrate-Binding Modules (CBM) in 13 proteins

GH1
  QJR45_08250 [WWU76558.1]
  QJR45_10510 [WWU76996.1]
  QJR45_02775 [WWU78283.1]
  QJR45_08380 [WWU76583.1]
  QJR45_09020 [WWU76708.1]
  QJR45_06820 [WWU79065.1]
  QJR45_09425 (LacG) [WWU76786.1]
  QJR45_09800 [WWU76860.1]
  QJR45_03700 [WWU78466.1]
GH2
  QJR45_07975 (UidA) [WWU76504.1]
GH2+CBM71+CBM71
  QJR45_03310 [WWU78389.1]
GH3
  QJR45_07980 [WWU76505.1]
  QJR45_11685 [WWU77221.1]
  QJR45_07990 [WWU76507.1]
  QJR45_08575 (NagZ) [WWU76621.1]
GH4
  QJR45_12460 [WWU77365.1]
GH18
  QJR45_10975 [WWU77087.1]
  QJR45_00650 [WWU77898.1]
GH18+CBM5
  QJR45_08335 [WWU76574.1]
  QJR45_02035 [WWU78138.1]
GH18+CBM5+CBM5
  QJR45_02155 [WWU78162.1]
GH20
  QJR45_01875 [WWU78109.1]
GH23
  QJR45_10385 [WWU76972.1]
GH24
  QJR45_07150 [WWU79128.1]
GH25
  QJR45_03620 [WWU78450.1]
  QJR45_07110 [WWU79120.1]
GH31
  QJR45_01815 [WWU78097.1]
GH32
  QJR45_08680 [WWU76640.1]
GH35
  QJR45_13210 [WWU77486.1]
GH38
  QJR45_01865 [WWU78107.1]
  QJR45_03690 [WWU78464.1]
GH63
  QJR45_01500 (YgjK) [WWU78034.1]
GH73
  QJR45_07650 [WWU76441.1]
GH77
  QJR45_02365 (MalQ) [WWU78203.1]
GH85+CBM32
  QJR45_09030 [WWU76710.1]
GH110
  QJR45_05345 [WWU78788.1]
GH125
  QJR45_01830 [WWU78100.1]
GH126
  QJR45_10380 [WWU76971.1]
GH136
  QJR45_09185 [WWU76740.1]
GH136+CBM32
  QJR45_09470 [WWU76795.1]
GH170
  QJR45_02085 [WWU78148.1]
  QJR45_12465 [WWU77366.1]
GH190
  QJR45_14465 [WWU77714.1]
GHnc
  QJR45_09105 [WWU76724.1]
GT1
  QJR45_14705 (PssD) (fragment) [WWU77761.1]
  QJR45_14700 (PssE) (fragment) [WWU77760.1]
GT2
  QJR45_14665 [WWU77753.1]
  QJR45_14740 [WWU77768.1]
  QJR45_04750 [WWU78672.1]
  QJR45_03245 [WWU78377.1]
  QJR45_02180 [WWU78167.1]
  QJR45_14735 [WWU77767.1]
  QJR45_05825 [WWU78880.1]
GT4
  QJR45_12405 [WWU77354.1]
  QJR45_02670 [WWU78262.1]
  QJR45_12425 [WWU77358.1]
GT5
  QJR45_00965 (GlgA) [WWU77950.1]
  QJR45_00925 (GlgA) [WWU77946.1]
GT26
  QJR45_02700 [WWU78268.1]
GT28
  QJR45_04790 [WWU78680.1]
  QJR45_12335 [WWU77340.1]
GT35
  QJR45_00930 [WWU77947.1]
  QJR45_00970 [WWU77951.1]
GT51
  QJR45_05355 [WWU78790.1]
  QJR45_10745 [WWU77042.1]
GT84+GH189+GH94
  QJR45_02425 [WWU78215.1]
GT119
  QJR45_01525 [WWU78039.1]
  QJR45_11810 (RodA) [WWU77246.1]
  QJR45_06180 (SpovE) [WWU78947.1]
PL12
  QJR45_02695 [WWU78267.1]
CE4
  QJR45_06135 (PdaA) [WWU78938.1]
  QJR45_12555 [WWU77384.1]
  QJR45_04630 [WWU78648.1]
  QJR45_05930 [WWU78900.1]
  QJR45_04250 [WWU78573.1]
CE7
  QJR45_09065 [WWU76717.1]
CE9
  QJR45_12120 (NagA) [WWU77304.1]
CBM12
  QJR45_14190 [WWU77660.1]
CBM32+CBM32+CBM32+CBM51+CBM32+CBM51+CBM51
  QJR45_11690 [WWU77222.1]
CBM48+GH13
  QJR45_00920 (GlgB) [WWU79159.1]
  QJR45_02370 (PulA) [WWU78204.1]
  QJR45_06835 (PulA) [WWU79067.1]
CBM50
  QJR45_12385 [WWU77350.1]

Together, these records describe Clostridium baratii C148.